MapMan bin: RNA biosynthesis > RNA polymerase II-dependent transcription > transcription initiation > TFIIh basal transcription factor complex > core module > component SSL2/XPB
Species: Carica papaya
Database: MapMan bin assignment (PLAZA 5.0)
Identifier: 15.3.3.5.1.3
Parent bin: RNA biosynthesis > RNA polymerase II-dependent transcription > transcription initiation > TFIIh basal transcription factor complex > core module

Genes assigned to this bin (1):
- Cpa.g.sc180.13
